Pathway: Amino sugar and nucleotide sugar metabolism - Flagellimonas alginilytica
KEGG pathway faj00520
Organism: Flagellimonas alginilytica (Prokaryotes > Bacteria > Bacteroidota > Flagellimonas)
Derived from the reference map by orthology, which does not show that the pathway is active here.
Only part of this genome's gene assignments is listed here.
Class: Metabolism > Glycan biosynthesis and metabolism

UDP-MurNAc biosynthesis, Fru-6P => UDP-MurNAc (module M00995, partly present)
1. D-Fructose 6-phosphate => D-Glucosamine 6-phosphate. L-Glutamine + D-Fructose 6-phosphate <=> L-Glutamate + D-Glucosamine 6-phosphate (R00768, EC 2.6.1.16). Catalysed by glutamine---fructose-6-phosphate transaminase (isomerizing): glmS (ABTP35_05350).
2. D-Glucosamine 6-phosphate <=> alpha-D-Glucosamine 1-phosphate. Reaction R02060.
3. alpha-D-Glucosamine 1-phosphate => N-Acetyl-alpha-D-glucosamine 1-phosphate. Reaction R05332.
4. N-Acetyl-alpha-D-glucosamine 1-phosphate => UDP-N-acetyl-alpha-D-glucosamine. Reaction R00416.
5. UDP-N-acetyl-alpha-D-glucosamine => UDP-N-acetyl-3-(1-carboxyvinyl)-D-glucosamine. Phosphoenolpyruvate + UDP-N-acetyl-alpha-D-glucosamine <=> UDP-N-acetyl-3-(1-carboxyvinyl)-D-glucosamine + Orthophosphate (R00660, EC 2.5.1.7). Catalysed by UDP-N-acetylglucosamine 1-carboxyvinyltransferase: murA (ABTP35_14590).
6. UDP-N-acetyl-3-(1-carboxyvinyl)-D-glucosamine => UDP-N-acetylmuramate. UDP-N-acetylmuramate + NAD+ <=> UDP-N-acetyl-3-(1-carboxyvinyl)-D-glucosamine + NADH + H+ (R03191, EC 1.3.1.98). Catalysed by UDP-N-acetylmuramate dehydrogenase: murB (ABTP35_11110). Alternatively: UDP-N-acetylmuramate + NADP+ <=> UDP-N-acetyl-3-(1-carboxyvinyl)-D-glucosamine + NADPH + H+ (R03192, EC 1.3.1.98). Catalysed by UDP-N-acetylmuramate dehydrogenase: murB.

UDP-Glc biosynthesis, Glc => UDP-Glc (module M00549, partly present)
1. alpha-D-Glucose => alpha-D-Glucose 6-phosphate. ATP + alpha-D-Glucose <=> ADP + alpha-D-Glucose 6-phosphate (R01786, EC 2.7.1.2). Catalysed by glucokinase: ABTP35_13830. Alternatively: Polyphosphate + alpha-D-Glucose <=> Polyphosphate + alpha-D-Glucose 6-phosphate (R02189, EC 2.7.1.63). Catalysed by polyphosphate glucokinase: ppgK (ABTP35_02900), ppgK (ABTP35_08475).
2. alpha-D-Glucose 6-phosphate <=> D-Glucose 1-phosphate. D-Glucose 1-phosphate <=> alpha-D-Glucose 6-phosphate (R00959, EC 5.4.2.2). Catalysed by phosphoglucomutase: ABTP35_00310.
3. D-Glucose 1-phosphate <=> UDP-glucose. Reaction R00289.

Further reactions
  D-Mannose 6-phosphate <=> D-Mannose 1-phosphate (R01818, EC 5.4.2.8). Catalysed by phosphomannomutase: glmM (ABTP35_16015).
  UDP-glucose <=> UDP-alpha-D-galactose (R00291, EC 5.1.3.2). Catalysed by UDP-glucose 4-epimerase: galE (ABTP35_09480).
  UDP-N-acetyl-alpha-D-glucosamine <=> UDP-N-acetyl-D-mannosamine (R00420, EC 5.1.3.14). Catalysed by UDP-N-acetylglucosamine 2-epimerase (non-hydrolysing): wecB (ABTP35_14320).
  N-Acetylmuramic acid 6-phosphate <=> N-Acetyl-D-glucosamine 6-phosphate. (R)-Lactate + N-Acetyl-D-glucosamine 6-phosphate <=> N-Acetylmuramic acid 6-phosphate + H2O (R08555, EC 4.2.1.126). Catalysed by N-acetylmuramic acid 6-phosphate etherase: murQ (ABTP35_01105), murQ (ABTP35_01300).
  alpha-D-Glucose 6-phosphate <=> beta-D-Fructose 6-phosphate (R02740, EC 5.3.1.9). Catalysed by glucose-6-phosphate isomerase: pgi (ABTP35_05510).
  alpha-D-Glucose 6-phosphate <=> D-Fructose 6-phosphate (R13199, EC 5.3.1.9). Catalysed by glucose-6-phosphate isomerase: pgi.

Modules complete in this genome
  GDP-Man biosynthesis, Fru-6P => GDP-Man (M01000)
